TRNA-queuosine biosynthesis in Anaplasma ovis str. Haibei

Class: tRNA modification. Proteins placed by automatic annotation (unreviewed entries).

Member: tRNA-guanosine(34) preQ1 transglycosylase (EC 2.4.2.29). Genes: tgt (AOV_03150, A0A2Z4VBK7)
  7-aminomethyl-7-carbaguanine + guanosine(34) in tRNA = 7-aminomethyl-7-carbaguanosine(34) in tRNA + guanine [RHEA:24104]
